Organism: Cyanidioschyzon merolae
Source: MapMan bin assignment (Mercator4 X4, Ensembl Plants 39)

Genes assigned to this bin (2):
- CYME_CMF058C (probable zinc transporter)
- CYME_CMT536C (similar to zinc transporter)

MapMan bin: Solute transport > carrier-mediated transport > CDF superfamily > CDF family > zinc cation transporter (Zn-CDF-type)
Identifier: 24.2.9.2.3
Parent bin: Solute transport > carrier-mediated transport > CDF superfamily > CDF family
